D-alanine biosynthesis in Roseisalinus antarcticus

Class: Amino-acid biosynthesis. Proteins placed by automatic annotation (unreviewed entries).

Sub-pathway: D-alanine from L-alanine
Step 1 of 1: alanine racemase (EC 5.1.1.1). Genes: alr (ROA7023_00459, A0A1Y5RLU4)
  L-alanine = D-alanine [RHEA:20249]
